A KEGG organism pathway
Organism: Candidatus Phytoplasma australiense (Prokaryotes > Bacteria > Mycoplasmatota > Phytoplasma)
Derived from the reference map by orthology, which does not show that the pathway is active here.

[Reactions]
* Cys-Gly => Glycine + L-Cysteine. Cys-Gly + H2O <=> L-Cysteine + Glycine (R00899, EC 3.4.11.1). Catalysed by leucyl aminopeptidase: pepA (PA0129).
* R-S-Cysteinylglycine => S-Substituted L-cysteine + Glycine. R-S-Cysteinylglycine + H2O <=> S-Substituted L-cysteine + Glycine (R04951, EC 3.4.11.1). Catalysed by leucyl aminopeptidase: pepA.

The pathway described above: Glutathione metabolism - Candidatus Phytoplasma australiense
KEGG pathway pal00480
Class: Metabolism > Metabolism of other amino acids
